# RNA biosynthesis > transcriptional regulation > NF-Y transcription factor complex > component NF-YA

Organism: Capsicum annuum
Source: MapMan bin assignment (PLAZA 5.0)

Genes assigned to this bin (15):
- CAN.G1439.5
- CAN.G547.11
- CAN.G821.12
- CAN.G911.38
- CAN.G219.6
- CAN.G1576.6
- CAN.G1583.12
- CAN.G390.20
- CAN.G6.11
- CAN.G862.24
- CAN.G494.5
- CAN.G641.15
- CAN.G79.39
- CAN.G674.7
- CAN.G1594.1

Identifier: 15.5.49.1
Parent bin: RNA biosynthesis > transcriptional regulation > NF-Y transcription factor complex
